One subsystem of 2725477.13 (emmamglass/ProbioticsAndWomensHealth), a genome-scale metabolic model of Pseudomonas tohonis: 8 reactions and 12 genes.
The model file names no subsystems; reactions are grouped by the subsystem or pathway that their identifiers have in BiGG, VMH, KEGG or MetaCyc, so a group may be only a fragment of its pathway.
The model names genes by KEGG entries, such as pset:THL1_3395. These are probably homologs, not this organism's own genes.

reaction | equation | compartment | EC | gene rule | PMID
Undecaprenyl-diphosphate phosphohydrolase | Bactoprenyl diphosphate + H2O → Undecaprenylphosphate + Phosphate + 2 H+ | cytosol | 3.6.1.27 | pset:THL1_3395 or laz:A8A57_07160 or psed:DM292_00360 or sdj:NCTC13534_03031 or tmai:FVE67_06405 | -
Udpmurac(Oyl-L-Ala-D-Gamma-Glu-L-Lys-D-Ala-D-Ala):Undecaprenyl-Phosphate Phospho-N-Acetylmuramoyl-Pentapeptide-Transferase | UDPMurAc(oyl-L-Ala-D-gamma-Glu-L-Lys-D-Ala-D-Ala) + Undecaprenylphosphate ⇌ MurAc(oyl-L-Ala-D-gamma-Glu-L-Lys-D-Ala-D-Ala)-diphospho- undecaprenol + UMP | cytosol | 2.7.8.13 | pre:PCA10_10750 | -
Udp-N-Acetylmuramoyl-L-Alanyl-Gamma-D-Glutamyl-Meso-2,6-Diaminopimeloyl-D-Alanyl-D-Alanine:Undecaprenyl-Phosphate Phospho-N-Acetylmuramoyl-Pentapeptide-Transferase | Undecaprenylphosphate + UDP-N-acetylmuramoyl-L-alanyl-D-glutamyl-6-carboxy-L-lysyl-D-alanyl- D-alanine ⇌ UMP + Undecaprenyl-diphospho-N-acetylmuramoyl-L-alanyl-D-glutamyl-meso-2-6-diaminopimeloyl-D-alanyl-D-alanine | cytosol | 2.7.8.13 | pre:PCA10_10750 | -
Udp-N-Acetyl-D-Glucosamine:Undecaprenyl-Diphospho-N-Acetylmuramoyl-L-Alanyl-Gamma-D-Glutamyl-Meso-2,6-Diaminopimeloyl-D-Alanyl-D-Alanine 4-Beta-N-Acetylglucosaminlytransferase | Undecaprenyl-diphospho-N-acetylmuramoyl-L-alanyl-D-glutamyl-meso-2-6-diaminopimeloyl-D-alanyl-D-alanine + UDP-N-acetylglucosamine ⇌ Undecaprenyl-diphospho-N-acetylmuramoyl--N-acetylglucosamine-L-ala-D-glu-meso-2-6-diaminopimeloyl-D-ala-D-ala + UDP | cytosol | 2.4.1.227 | lxy:O159_16300 or pset:THL1_1127 | -
Udp-N-Acetyl-D-Glucosamine:N-Acetyl-Alpha-D-Muramyl(Oyl-L-Ala-Gamma-D-Glu-L-Lys-D-Ala-D-Ala)-Diphosphoundecaprenol 4-Beta-N-Acetylglucosaminlytransferase | MurAc(oyl-L-Ala-D-gamma-Glu-L-Lys-D-Ala-D-Ala)-diphospho- undecaprenol + UDP-N-acetylglucosamine ⇌ Undecaprenyl-diphospho-N-acetylmuramoyl-(N-acetylglucosamine)-L-alanyl-gamma-D-glutamyl-L-lysyl-D-alanyl-D-alanine + UDP | cytosol | 2.4.1.227 | lxy:O159_16300 or pset:THL1_1127 | -
Udp-N-Acetylmuramoyl-L-Alanyl-D-Glutamyl-L-Lysine:Alanyl-D-Alanine Ligase (Adp-Forming) | UDP-N-acetylmuramoyl-L-alanyl-D-glutamyl-L-lysine + ATP + Ala-Ala ⇌ UDP-N-acetylmuramoyl-L-alanyl-D-glutamyl-L-lysyl-D-alanyl-D-alanine + ADP + Phosphate + H+ | cytosol | 6.3.2.10 | net:Neut_0908 or hmo:HM1_1592 or pre:PCA10_10740 or halk:CUU95_12670 | -
UDP-N-acetylmuramoyl-L-alanyl-D-glutamate:L-lysine ligase | ATP + L-Lysine + UDP-N-acetylmuramoyl-L-alanyl-D-glutamate → UDP-N-acetylmuramoyl-L-alanyl-gamma-D-glutamyl-L-lysine + ADP + Phosphate + H+ | cytosol | 6.3.2.7 | - | -
UDP-N-acetylmuramoyl-L-alanyl-D-glutamyl-L-lysine:alanyl-D-alanine | UDP-N-acetylmuramoyl-L-alanyl-gamma-D-glutamyl-L-lysine + ATP + Ala-Ala → UDPMurAc(oyl-L-Ala-D-gamma-Glu-L-Lys-D-Ala-D-Ala) + ADP + Phosphate + H+ | cytosol | 6.3.2.10 | - | -

Subsystem: Peptidoglycan biosynthesis